Organism: Paenibacillus antarcticus. Proteins placed by automatic annotation (unreviewed entries).

Sub-pathway: GMP from XMP (L-Gln route)
Step 1 of 1: GMP synthase (glutamine-hydrolyzing) (EC 6.3.5.2). Genes: guaA (PBAT_20205, A0A162K3T6)
  XMP + L-glutamine + ATP + H2O = GMP + L-glutamate + AMP + diphosphate + 2 H(+) [RHEA:11680]

Pathway: GMP biosynthesis (purine metabolism) in Paenibacillus antarcticus.
